Fructose and mannose metabolism in Franconibacter helveticus
Subsystem of 357240.5 (emmamglass/ProbioticsAndWomensHealth), a genome-scale metabolic model of Franconibacter helveticus. It holds 24 reactions and 43 genes.
The model file names no subsystems; reactions are grouped by the subsystem or pathway that their identifiers have in BiGG, VMH, KEGG or MetaCyc, so a group may be only a fragment of its pathway.
The model names genes by KEGG entries, such as ccon:AFK62_12590. These are probably homologs, not this organism's own genes.

reaction | equation | compartment | EC | gene rule | PMID
Mannose-1-Phosphate Guanylyltransferase | D-Mannose1-phosphate + GTP -> GDP-mannose + PPi | cytosol | 2.7.7.13 | ccon:AFK62_12590 or ful:C4N20_04100 | -
GDP-D-mannose 4,6-dehydratase | GDP-mannose -> H2O + GDP-4-dehydro-D-rhamnose | cytosol | 4.2.1.47 | esa:ESA_01165 | -
GDP-L-fucose synthase | GDP-4-dehydro-D-rhamnose + NADPH + H+ <-> GDP-L-fucose + NADP | cytosol | 1.1.1.271 | esa:ESA_01166 | -
GDP-6-deoxy-D-mannose:NADP+ 4-oxidoreductase | GDP-D-rhamnose + NADP <-> NADPH + H+ + GDP-4-dehydro-D-rhamnose | cytosol | 1.1.1.187, 1.1.1.281 | plut:EI981_25875 | -
GDP-6-deoxy-D-mannose:NAD+ 4-oxidoreductase | GDP-D-rhamnose + NAD <-> NADH + H+ + GDP-4-dehydro-D-rhamnose | cytosol | 1.1.1.187, 1.1.1.281 | plut:EI981_25875 | -
L-Fucose Aldose-Ketose-Isomerase | L-Fucose <-> L-Fuculose | cytosol | 5.3.1.25, 5.3.1.3 | rxy:Rxyl_0832 | -
Protein-N(pai)-phosphohistidine:sugar N(pai)-phosphotransferase | beta-D-Mannose + Protein N-pros-phosphohistidine <-> D-mannose-6-phosphate + Protein histidine | cytosol | 2.7.1.69 | sbv:N643_02405 or cmw:AFK63_06855 or lzh:D1B17_12095 or cdm:AFK67_11735 or lalw:BTM29_03550 or bcl:ABC4073 or kpn:KPN_00550 or spq:SPAB_01384 or caer:CSV91_08800 | -
D-mannose-6-phosphate aldose-ketose-isomerase | D-mannose-6-phosphate <-> 6-O-phosphonato-beta-D-fructofuranose | cytosol | 5.3.1.8 | panp:PSNIH2_05530 or ctak:4412677_02529 or esa:ESA_01968 | -
D-Mannitol-1-Phosphate:Nad+ 5-Oxidoreductase | D-mannitol-1-phosphate + NAD <-> NADH + H+ + 6-O-phosphonato-beta-D-fructofuranose | cytosol | 1.1.1.140 | ern:BFV67_00640 | -
ATP:D-fructose 6-phosphotransferase | ATP + D-Fructose <-> ADP + H+ + 6-O-phosphonato-beta-D-fructofuranose | cytosol | 2.7.1.1, 2.7.1.4 | ahn:NCTC12129_01178 | -
D-Mannose 6-phosphate 1,6-phosphomutase | D-Mannose1-phosphate <-> D-mannose-6-phosphate | cytosol | 5.4.2.8 | cui:AFK65_12895 | -
Protein-N(pai)-phosphohistidine:sugar N(pai)-phosphotransferase | D-Mannitol + Protein N-pros-phosphohistidine <-> 1-O-phosphonato-D-mannitol + Protein histidine | cytosol | 2.7.1.69 | dat:HRM2_08670 or ahn:NCTC12129_00094 or hau:Haur_1527 | -
Protein-N(pai)-phosphohistidine:sugar N(pai)-phosphotransferase | D-Fructose + Protein N-pros-phosphohistidine <-> D-fructose-1-phosphate + Protein histidine | cytosol | 2.7.1.69 | bif:N288_15685 or cmw:AFK63_05025 or dca:Desca_2700 | -
Fructose-1-Phosphate Kinase | D-fructose-1-phosphate + ATP <-> D-fructose-1,6-bisphosphate + ADP + H+ | cytosol | 2.7.1.56 | ebf:D782_1459 | -
D-Fructose 1-phosphate D-glyceraldehyde-3-phosphate-lyase | D-fructose-1-phosphate <-> Glycerone-phosphate + D-Glyceraldehyde | cytosol | 4.1.2.13 | sbz:A464_2264 or cui:AFK65_16045 or dov:DSCO28_33870 or buf:D8682_13815 | -
L-Rhamnulose-1-phosphate lactaldehyde-lyase | L-Rhamnulose 1-phosphate <-> L-Lactaldehyde + Glycerone-phosphate | cytosol | 4.1.2.19 | csk:ES15_3763 | -
ATP:D-glyceraldehyde 3-phosphotransferase | D-Glyceraldehyde + ATP <-> Glyceraldehyde3-phosphate + ADP + H+ | cytosol | 2.7.1.28 | kco:BWI95_02905 | -
D-Mannitol:NAD+ 2-oxidoreductase | NAD + D-Mannitol <-> NADH + H+ + D-Fructose | cytosol | 1.1.1.11, 1.1.1.124, 1.1.1.138 | psts:E05_23030 | -
alpha-D-Glucose aldose-ketose-isomerase | ALPHA-D-GLUCOSE <-> D-Fructose | cytosol | 5.3.1.5 | mety:MRY16398_01810 | -
beta-D-Fructan fructohydrolase | Levan + H2O <-> D-Fructose | cytosol | 3.2.1.80 | marf:CJ739_2575 | -
L-Rhamnose ketol-isomerase | alpha-L-Rhamnose <-> L-Rhamnulose | cytosol | 5.3.1.14 | cmw:AFK63_17715 | -
ATP:L-rhamnulose 1-phosphotransferase | L-Rhamnulose + ATP <-> L-Rhamnulose 1-phosphate + ADP + H+ | cytosol | 2.7.1.5 | gqu:AWC35_13645 | -
D-Allose-6-Phosphate Aldose-Ketose-Isomerase | D-Allose 6-phosphate <-> Allulose 6-phosphate | cytosol | 5.3.1.- | sde:Sde_0612 or dfg:B0537_15720 or pcay:FRD00_24375 | -
alpha-D-mannosyl-3-phosphoglycerate phosphohydrolase | 2-(alpha-D-Mannosyl)-3-phosphoglycerate + H2O -> alpha-Mannosylglycerate + Phosphate | cytosol | 3.1.3.70 | cui:AFK65_12555 | -